# Ppil2
Organism: Rattus norvegicus (translated from human by orthology)
Identifier: F7FHL6

Regulation collected from pathway and interaction resources:
Gata3 induces transcription of Ppil2 [HTRI, HTRIdb, DoRothEA confidence D; PMID 19735555]
Binding partners, no direction known: Znf830 [HINT, IntAct, Lit-BM-17; PMID 33961781, 36092721, 22365833]